IL17 signaling
Bos taurus pathway, WikiPathways WP2112
This pathway was inferred from Homo sapiens pathway WP2112.gpml (WP2112_r137374) with a 92.0% conversion rate.
Classified as: interleukin-17 family mediated signaling pathway; cytokine mediated signaling pathway

Interleukin 17 is a family of cytokines that acts as potent mediators in delayed-type reactions by increasing chemokine production in various tissues to recruit monocytes and neutrophils to the site of inflammation, similar to Interferon gamma. IL-17 is produced by T-helper cells and is induced by IL-23 which results in destructive tissue damage in delayed-type reactions. Interleukin 17 as a family functions as proinflammatory cytokines that responds to the invasion of the immune system by extracellular pathogens. Interleukin 17 acts synergistically with tumor necrosis factor and interleukin-1.


Proteins on this pathway have targeted assays available via the CPTAC Assay Portal

Interactions (the order is not curated; it follows the arrows of the diagram):
1. IL17A binds IL17RA
2. IL17C binds IL17RE
3. IL17F binds IL17RA
4. IL17B binds IL17RB
5. IL25 binds IL17RB
6. IL17RC binds IL17RA
7. TRAF3IP2 leads to TRAF6
8. TRAF3IP2 leads to mRNA STABILITY (dashed line)
9. TRAF6 leads to MAP3K7
10. TRAF6 leads to IKBKG (dashed line)
11. TRAF6 leads to (MAPK1, MAPK3) (dashed line)
12. TRAF6 leads to MAPK1 (dashed line)
13. MAP3K7 catalyses MAP3K14
14. MAP3K7 leads to IKBKB (dashed line)
15. MAP3K14 leads to CEBPB [nucleus] (dashed line)
16. MAP3K14 leads to NFkB (RELA, NFKB1) (dashed line)
17. IKBKB leads to IKBKG (dashed line)
18. IKBKB leads to NFKBIB (dashed line)
19. NFKBIB inhibits (RELA, NFKB1)
20. (RELA, NFKB1) -- INFLAMMATORY FACTORS
21. (RELA, NFKB1) leads to HOST DEFENSE GENES (dashed line)
22. (MAPK1, MAPK3) leads to INFLAMMATORY FACTORS (dashed line)
23. (MAPK1, MAPK3) leads to SP1 [nucleus] (dashed line)
24. (MAPK1, MAPK3) leads to CEBPB [nucleus] (dashed line)
25. (MAPK1, MAPK3) leads to (RELA, NFKB1) (dashed line)
26. MAPK1 leads to CEBPB [nucleus] (dashed line)
27. (JAK2, JAK1) leads to PIK3CA (dashed line)
28. (JAK2, JAK1) leads to STAT3 [nucleus] (dashed line)
29. PIK3CA leads to AKT1 (dashed line)
30. AKT1 leads to GSK3B (dashed line)
31. STAT3 [nucleus] -- INFLAMMATORY FACTORS
32. STAT3 [nucleus] leads to HOST DEFENSE GENES (dashed line)
33. (MAP3K7, TRAF6, TRAF3IP2) leads to NFkB (NFKB1, RELA) (dashed line)
34. (MAP3K7, TRAF6, TRAF3IP2) leads to MAPK (dashed line)
35. NFkB (NFKB1, RELA) leads to TH2 CYTOKINES (dashed line)
36. MAPK leads to TH2 CYTOKINES (dashed line)
37. NFKB1 [nucleus] binds RELA [nucleus]

Also drawn, without a connecting line: IL17D; IL17RD; TRAF3; MAPK3; CEBPD [nucleus]

Genes and proteins (32): TRAF6, IL17RD, IKBKG, PIK3CA, MAPK1, RELA, GSK3B, SP1, NFKB1, IL17RE, IL17A, AKT1, IL17F, TRAF3IP2, JAK2, IKBKB, IL17D, STAT3, NFKBIB, IL17C, IL25, IL17RC, MAP3K7, CEBPB, IL17RA, IL17RB, MAP3K14, IL17B, CEBPD, JAK1, TRAF3, MAPK3

References:
- Gu C et al. (2013) IL-17 family: cytokines, receptors and signaling. Cytokine. PMID 24011563